Glycosylphosphatidylinositol (GPI)-anchor biosynthesis - Oncorhynchus kisutch (coho salmon)
KEGG pathway oki00563
Organism: Oncorhynchus kisutch (coho salmon) (Eukaryotes > Animals > Fishes > other Teleostei)
The steps and any description are KEGG's general ones. This genome's genes are matched to them by orthology.
Class: Metabolism > Glycan biosynthesis and metabolism

Cell surface proteins can be attached to the cell membrane via the glycolipid structure called glycosylphosphatidylinositol (GPI) anchor. Hundreds of GPI-anchored proteins have been identified in many eukaryotes ranging from protozoa and fungi to mammals. All protein-linked GPI anchors share a common core structure, characterized by the substructure Man (a1-4) GlcN (a1-6) myo-inositol-1P-lipid. Biosynthesis of GPI anchors proceeds in three stages: (i) preassembly of a GPI precursor in the ER membrane, (ii) attachment of the GPI to the C-terminus of a newly synthesized protein in the lumen of the ER, and (iii) lipid remodeling and/or carbohydrate side-chain modifications in the ER and the Golgi. Defects of GPI anchor biosynthesis gene result in a genetic disorder, paroxysmal nocturnal hemoglobinuria.

## GPI-anchor biosynthesis, core oligosaccharide (module M00065, complete in this genome)
1) 1-Phosphatidyl-D-myo-inositol => (GlcNAc)1 (Ino-P)1. UDP-N-acetyl-D-glucosamine + 1-Phosphatidyl-D-myo-inositol <=> UDP + G00143 (R05916, EC 2.4.1.198). Catalysed by phosphatidylinositol N-acetylglucosaminyltransferase subunit A: 109870025, piga (109871018); phosphatidylinositol N-acetylglucosaminyltransferase subunit H: pigh (109880911); phosphatidylinositol N-acetylglucosaminyltransferase subunit C: pigc (109897994); phosphatidylinositol N-acetylglucosaminyltransferase subunit Q: pigq (109878926), 116371480; phosphatidylinositol N-acetylglucosaminyltransferase subunit P: pigp (109872868); dolichol phosphate-mannose biosynthesis regulatory protein: dpm2 (109868671), 109874061; phosphatidylinositol N-acetylglucosaminyltransferase subunit Y: pyurf (109867755).
2) (GlcNAc)1 (Ino-P)1 => (GlcN)1 (Ino-P)1. G00143 + H2O <=> G00144 + Acetate (R05917, EC 3.5.1.89). Catalysed by N-acetylglucosaminylphosphatidylinositol deacetylase: pigl (109892749).
3) (GlcN)1 (Ino-P)1 => (GlcN)1 (Ino(acyl)-P)1. G00144 + Palmitoyl-CoA <=> G00145 + CoA (R05918, EC 2.3.-.-). Catalysed by glucosaminylphosphatidylinositol acyltransferase: pigw (109873319).
4) (GlcN)1 (Ino(acyl)-P)1 => (GlcN)1 (Ino(acyl)-P)1 (Man)1. Dolichyl phosphate D-mannose + G00145 <=> Dolichyl phosphate + G00146 (R05919, EC 2.4.1.-). Catalysed by GPI mannosyltransferase 1 subunit M: pigm (109899377); GPI mannosyltransferase 1 subunit X: pigx (109902589).
5) (GlcN)1 (Ino(acyl)-P)1 (Man)1 <=> (GlcN)1 (Ino(acyl)-P)1 (Man)2. G00146 + Dolichyl phosphate D-mannose <=> G13128 + Dolichyl phosphate (R12350, EC 2.4.1.-). Catalysed by GPI mannosyltransferase 2: pigv (109865189).
6) (GlcN)1 (Ino(acyl)-P)1 (Man)2 <=> (GlcN)1 (Ino(acyl)-P)1 (Man)2 (EtN)1 (P)1. G13128 + Phosphatidylethanolamine <=> G00148 + 1,2-Diacyl-sn-glycerol (R12351, EC 2.7.-.-). Catalysed by GPI ethanolamine phosphate transferase 1: pign (109878536).
7) (GlcN)1 (Ino(acyl)-P)1 (Man)2 (EtN)1 (P)1 => (GlcN)1 (Ino(acyl)-P)1 (Man)3 (EtN)1 (P)1. Dolichyl phosphate D-mannose + G00148 <=> Dolichyl phosphate + G00149 (R05922, EC 2.4.1.-). Catalysed by GPI mannosyltransferase 3: pigb (109888052).
8) (GlcN)1 (Ino(acyl)-P)1 (Man)3 (EtN)1 (P)1 => (GlcN)1 (Ino(acyl)-P)1 (Man)3 (EtN)2 (P)2. Phosphatidylethanolamine + G00149 <=> 1,2-Diacyl-sn-glycerol + G13044 (R08107, EC 2.7.-.-). Catalysed by GPI ethanolamine phosphate transferase 2/3 subunit F: 109865564, 109870484; GPI ethanolamine phosphate transferase 3 subunit O: pigo (109868325).
9) (GlcN)1 (Ino(acyl)-P)1 (Man)3 (EtN)2 (P)2 => (GlcN)1 (Ino(acyl)-P)1 (Man)3 (EtN)3 (P)3. Phosphatidylethanolamine + G13044 <=> 1,2-Diacyl-sn-glycerol + G13152 (R12702, EC 2.7.-.-). Catalysed by GPI ethanolamine phosphate transferase 2/3 subunit F: 109865564, 109870484; ethanolamine phosphate transferase 2 subunit G: 109864865, 109905297.

## GPI-anchor remodeling (module M00983, complete in this genome)
1) C22970 => C22971. C22970 + H2O <=> C22971 + Hexadecanoic acid (R13398, EC 3.-.-.-). Catalysed by GPI inositol-deacylase: pgap1 (109865512).
2) C22971 => C22963. C22971 + H2O <=> C22963 + Ethanolamine phosphate (R13399, EC 3.1.-.-). Catalysed by ethanolamine phosphate phosphodiesterase: 109876389, 109884682, mppe1 (109909795).
3) C22963 => C22964. C22963 + H2O <=> C22964 + Unsaturated fatty acid (R13394, EC 3.1.1.-). Catalysed by post-GPI attachment to proteins factor 3: pgap3 (109865590).
4) C22964 => C22965. C22964 + Stearoyl-CoA <=> C22965 + CoA (R13396, EC 2.3.1.-). Catalysed by post-GPI attachment to proteins factor 2: 109864420, 116354739.

## Further reactions
* (GlcN)1 (Ino(acyl)-P)1 (Man)4 (EtN)1 (P)1 + Phosphatidylethanolamine => (GlcN)1 (Ino(acyl)-P)1 (Man)4 (EtN)2 (P)2. Phosphatidylethanolamine + G00140 <=> 1,2-Diacyl-sn-glycerol + G00141 (R05923, EC 2.7.-.-). Catalysed by GPI ethanolamine phosphate transferase 2/3 subunit F: 109865564, 109870484; GPI ethanolamine phosphate transferase 3 subunit O: pigo.
* (GlcN)1 (Ino(acyl)-P)1 (Man)4 (EtN)2 (P)2 + Phosphatidylethanolamine => (GlcN)1 (Ino(acyl)-P)1 (Man)4 (EtN)3 (P)3. Phosphatidylethanolamine + G00141 <=> 1,2-Diacyl-sn-glycerol + G00151 (R05924, EC 2.7.-.-). Catalysed by GPI ethanolamine phosphate transferase 2/3 subunit F: 109865564, 109870484; ethanolamine phosphate transferase 2 subunit G: 109864865, 109905297.
* C22972 => Hexadecanoic acid + C22966. C22972 + H2O <=> C22966 + Hexadecanoic acid (R12687, EC 3.-.-.-). Catalysed by GPI inositol-deacylase: pgap1.
* C22966 => C22967. C22966 + H2O <=> C22967 + Unsaturated fatty acid (R13395, EC 3.1.1.-). Catalysed by post-GPI attachment to proteins factor 3: pgap3.
* (GlcN)1 (Man)3 (EtN)2 (P)2 (protein)1 (Ino-P)1 => (GalNAc)1 (GlcN)1 (Man)3 (EtN)2 (P)2 (protein)1 (Ino-P)1. UDP-N-acetyl-D-galactosamine + G13046 <=> UDP + G13350 (R13390). Catalysed by post-GPI attachment to proteins factor 4: pgap4 (109890249).
* (GalNAc)1 (GlcN)1 (Man)3 (EtN)2 (P)2 (protein)1 (Ino-P)1 => (Gal)1 (GalNAc)1 (GlcN)1 (Man)3 (EtN)2 (P)2 (protein)1 (Ino-P)1. UDP-D-galactose + G13350 <=> UDP + G13351 (R13391, EC 2.4.1.62). Catalysed by ganglioside galactosyltransferase: b3galt4 (109869070), 109906312.

## Other genes on the map
* pigt (109869036): GPI transamidase component PIG-T [K05292]
* pigs (109873933): GPI transamidase component PIG-S [K05291]
* gpaa1 (109874666): GPI-anchor transamidase subunit GAA1 [K05289]
* pigk (109887398): GPI-anchor transamidase [K05290]
* pigu (109890759): phosphatidylinositol glycan anchor biosynthesis class U protein [K05293]

## Compounds on the reference map, across all species
Palmitoyl-CoA; Hexadecanoic acid; Ethanolamine phosphate; Phosphatidylethanolamine; Stearoyl-CoA; 1-Phosphatidyl-D-myo-inositol; Cerotoyl-CoA; C22963; C22964; C22965; C22966; C22967; C22968; C22970; C22971; C22972; (GlcN)1 (Ino(acyl)-P)1 (Man)4 (EtN)1 (P)1; (GlcN)1 (Ino(acyl)-P)1 (Man)4 (EtN)2 (P)2; (GlcN)1 (Ino(acyl)-P)1 (Man)4 (EtN)3 (P)3 (protein)1; (GlcNAc)1 (Ino-P)1; (GlcN)1 (Ino-P)1; (GlcN)1 (Ino(acyl)-P)1; (GlcN)1 (Ino(acyl)-P)1 (Man)1; (GlcN)1 (Ino(acyl)-P)1 (Man)2 (EtN)1 (P)1; (GlcN)1 (Ino(acyl)-P)1 (Man)3 (EtN)1 (P)1; (GlcN)1 (Ino(acyl)-P)1 (Man)4 (EtN)3 (P)3; UDP-N-acetyl-D-glucosamine; Dolichyl phosphate D-mannose; 6-(alpha-D-glucosaminyl)-1D-myo-inositol; (GlcN)1 (Ino(acyl)-P)1 (Man)3 (EtN)2 (P)2; (GlcN)1 (Man)3 (EtN)2 (P)2 (protein)1 (Ino-P)1; (GlcN)1 (Ino(acyl)-P)1 (Man)2; (GlcN)1 (Ino(acyl)-P)1 (Man)3 (EtN)3 (P)3 (protein)1; (GlcN)1 (Man)3 (EtN)3 (P)3 (protein)1 (Ino-P)1; (GlcN)1 (Ino(acyl)-P)1 (Man)3 (EtN)3 (P)3; (GalNAc)1 (GlcN)1 (Man)3 (EtN)2 (P)2 (protein)1 (Ino-P)1; (Gal)1 (GalNAc)1 (GlcN)1 (Man)3 (EtN)2 (P)2 (protein)1 (Ino-P)1; (Gal)1 (GalNAc)1 (GlcN)1 (Man)3 (Neu5Ac)1 (EtN)2 (P)2 (protein)1 (Ino-P)1; (GlcN)1 (Man)4 (EtN)3 (P)3 (protein)1 (Ino-P)1; (GlcN)1 (Man)4 (EtN)3 (P)3 (protein)1 (Cer)1 (Ino-P)1; (GlcN)1 (Man)4 (EtN)2 (P)2 (protein)1 (Cer)1 (Ino-P)1; (GlcN)1 (Man)4 (EtN)1 (P)1 (protein)1 (Cer)1 (Ino-P)1; (GlcN)1 (Man)5 (EtN)1 (P)1 (protein)1 (Cer)1 (Ino-P)1; (GlcN)1 (Man)4 (EtN)2 (P)2 (protein)1 (Ino-P)1; (GlcN)1 (Man)4 (EtN)1 (P)1 (protein)1 (Ino-P)1

## Modules complete in this genome
* GPI-anchor biosynthesis, core oligosaccharide (M00065)
* GPI-anchor remodeling (M00983)

## Related pathways
* N-Glycan biosynthesis; Glycerophospholipid metabolism
